A KEGG organism pathway
Organism: Lactococcus cremoris subsp. cremoris KW2 (Prokaryotes > Bacteria > Bacilli > Lactococcus)
Projected from a reference pathway through KEGG orthologs, so not all of it need apply to this organism.

Genes:
- mraY (kw2_0842): phospho-N-acetylmuramoyl-pentapeptide-transferase MraY [K01000; EC 2.7.8.13]
- alr (kw2_0807): alanine racemase Alr [K01775; EC 5.1.1.1]
- kw2_0344: D-alanine-D-alanine ligase [K01921; EC 6.3.2.4]
- murF (kw2_0345): UDP-N-acetylmuramoyl-tripeptide-D-alanyl-D-alanine ligase MurF [K01929; EC 6.3.2.10]
- murG (kw2_1544): undecaprenyldiphospho-muramoylpentapeptide beta-N-acetylglucosaminyltransferase MurG [K02563; EC 2.4.1.227]
- kw2_0945: D-alanyl-D-alanine carboxypeptidase [K07260; EC 3.4.17.14]

This pathway is Vancomycin resistance - Lactococcus cremoris subsp. cremoris KW2.
KEGG pathway llw01502
Class: Human Diseases > Drug resistance: antimicrobial

Vancomycin (VCM) is a glycopeptide antibiotic agent that inhibits the synthesis of peptidolgycan in the production of bacterial cell walls. It is active in most Gram-positive bacteria and acts by binding to the D-Ala-D-Ala C-terminus of pentapeptide, thus blocking the addition of subunits to the peptidoglycan backbone. The resistance to VCM was first described among enterococci in the late 1980s in Europe. Subsequently, vancomycin-resistant enteococci (VRE) have been observed in many countries. The genes encoding resistance are carried on plasmids that can tranfer themselves from cell to cell and on tranponsons that can jump from plamids to the chromosome. Up to now, at least six resistance operon types are characterized, namely VanA, VanB, VanC, VanD, VanE and VanG. The VanA and VanB operons are detected on plasmids or in the chromosome, whereas the rest are found in the chromosome. In addition, Streptomyces, which is non-pathogenic, non-glycopeptide-producing actinomycete, also shows high-level resistance to VCM. In Streptomyces, novel genes (vanK and vanJ) are characterized with no counterparts found in the resistance clusters of pathogenic bacteria. The expression of vancomycin resistance pathway is induced by the VanS-VanR two component system, and D-Ala-D-Lac or D-Ala-D-Ser dipsipeptides are formed in place of D-Ala-D-Ala dipeptide. Thus, VCM cannot bind to pentadepsipeptide[D-Lac] or pentadepsipeptide[D-Ser]. The D-Ala-D-Lac variation shows high levels of resistance to VCM, especially in VanA type, wheras the D-Ala-D-Ser variation shows low levels of resistance. The modified pepidoglycan can interact with cross-linking enzymes (PBPs), thus cell wall is successfully formed.
